Pathway: RNA degradation - Tenacibaculum finnmarkense
KEGG pathway tfi03018
Organism: Tenacibaculum finnmarkense (Prokaryotes > Bacteria > Bacteroidota > Tenacibaculum)
Projected from a reference pathway through KEGG orthologs, so not all of it need apply to this organism.
Only part of this genome's gene assignments is listed here.
Class: Genetic Information Processing > Folding, sorting and degradation

The correct processing, quality control and turnover of cellular RNA molecules are critical to many aspects in the expression of genetic information. In eukaryotes, two major pathways of mRNA decay exist and both pathways are initiated by poly(A) shortening of the mRNA. In the 5' to 3' pathway, this is followed by decapping which then permits the 5' to 3' exonucleolytic degradation of transcripts. In the 3' to 5' pathway, the exosome, a large multisubunit complex, plays a key role. The exosome exists in archaeal cells, too. In bacteria, endoribonuclease E, a key enzyme involved in RNA decay and processing, organizes a protein complex called degradosome. RNase E or R interacts with the phosphate-dependent exoribonuclease polynucleotide phosphorylase, DEAD-box helicases, and additional factors in the RNA-degrading complex.

Genes
* pfkA (PJJ26_04285): 6-phosphofructokinase 1 [K00850; EC 2.7.1.11]
* eno (PJJ26_04440): enolase 1/2/3 [K01689; EC 4.2.1.11]
* rho (PJJ26_03325): transcription termination factor Rho [K03628]
* dnaK (PJJ26_09525): molecular chaperone DnaK [K04043]
* groL (PJJ26_11140): chaperonin GroEL [K04077; EC 5.6.1.7]
* PJJ26_06560: DEAD/DEAH box helicase [K05592; EC 5.6.2.7]
* rnr (PJJ26_00685): ribonuclease R [K12573; EC 3.1.13.1]
* rny (PJJ26_04755): ribonucrease Y [K18682; EC 3.1.-.-]
* ppk2 (PJJ26_03715): polyphosphate kinase [K22468; EC 2.7.4.34]
* ppk2 (PJJ26_03720): polyphosphate kinase [K22468; EC 2.7.4.34]
